Pathway: Histidine metabolism - Euwallacea fornicatus (polyphagous shot-hole borer)
KEGG pathway efor00340
Organism: Euwallacea fornicatus (polyphagous shot-hole borer) (Eukaryotes > Animals > Insects > Coleoptera)
Derived from the reference map by orthology, which does not show that the pathway is active here.
Only part of this genome's gene assignments is listed here.
Class: Metabolism > Amino acid metabolism

[Reactions]
- Imidazole-4-acetaldehyde => Imidazole-4-acetate. Imidazole-4-acetaldehyde + NAD+ + H2O <=> Imidazole-4-acetate + NADH + H+ (R04065, EC 1.2.1.3). Catalysed by aldehyde dehydrogenase (NAD+): 136340157, 136345266; aldehyde dehydrogenase family 7 member A1: Aldh7A1 (136349048).
- L-Histidine => Histamine. L-Histidine <=> Histamine + CO2 (R01167, EC 4.1.1.22). Catalysed by histidine decarboxylase: Hdc (136341565).
- Methylimidazole acetaldehyde => Methylimidazoleacetic acid. Methylimidazole acetaldehyde + NAD+ + H2O <=> Methylimidazoleacetic acid + NADH + H+ (R04996, EC 1.2.1.5). Catalysed by aldehyde dehydrogenase (NAD(P)+): 136347218.
- Carnosine => beta-Alanyl-N(pi)-methyl-L-histidine. S-Adenosyl-L-methionine + Carnosine <=> S-Adenosyl-L-homocysteine + beta-Alanyl-N(pi)-methyl-L-histidine (R02144, EC 2.1.1.22). Catalysed by carnosine N-methyltransferase: 136348628.
